Purine salvage in Occallatibacter riparius DSM 25168

Genome GCF_025264625.1 (Acidobacteriota); 3 of 5 orthologous groups present.

- XapA, Purine nucleoside phosphorylase (COG0005; EC 2.4.2.1): MOP44_RS26410 (WP_260793568.1, 286 aa), MOP44_RS27335 (WP_260793738.1, 288 aa)
  (1) a purine D-ribonucleoside + phosphate = a purine nucleobase + alpha-D-ribose 1-phosphate. (2) a purine 2'-deoxy-D-ribonucleoside + phosphate = a purine nucleobase + 2-deoxy-alpha-D-ribose 1-phosphate
- Apt, Adenine/guanine phosphoribosyltransferases (COG0503; EC 2.4.2.7): MOP44_RS11955 (WP_260796263.1, 182 aa)
  AMP + diphosphate = 5-phospho-alpha-D-ribose 1-diphosphate + adenine
- HptA, Hypoxanthine-guanine phosphoribosyltransferase (COG0634; EC 2.4.2.8): MOP44_RS23170 (WP_260792779.1, 181 aa)
  IMP + diphosphate = hypoxanthine + 5-phospho-alpha-D-ribose 1-diphosphate
Not found in this genome: DeoD (COG0813), Hpt1 (COG2236)
